Pathway: Ubiquinone and other terpenoid-quinone biosynthesis - Thiomonas arsenitoxydans
KEGG pathway thi00130
Organism: Thiomonas arsenitoxydans (Prokaryotes > Bacteria > Betaproteobacteria > Thiomonas)
Projected from a reference pathway through KEGG orthologs, so not all of it need apply to this organism.
Class: Metabolism > Metabolism of cofactors and vitamins

[Ubiquinone biosynthesis, prokaryotes, chorismate (+ polyprenyl-PP) => ubiquinol (module M00117, partly present)]
(1) Chorismate <=> 4-Hydroxybenzoate. 4-Hydroxybenzoate + Pyruvate <=> Chorismate (R01302, EC 4.1.3.40). Catalysed by chorismate lyase: THI_3490; chorismate lyase / 3-hydroxybenzoate synthase: THI_2616.
(2) 4-Hydroxybenzoate + all-trans-Polyprenyl diphosphate => 4-Hydroxy-3-polyprenylbenzoate. all-trans-Polyprenyl diphosphate + 4-Hydroxybenzoate <=> 4-Hydroxy-3-polyprenylbenzoate + Diphosphate (R05000, EC 2.5.1.39). Catalysed by 4-hydroxybenzoate polyprenyltransferase: ubiA (THI_1030).
(3) 4-Hydroxy-3-polyprenylbenzoate => 2-Polyprenylphenol. 2-Polyprenylphenol + CO2 <=> 4-Hydroxy-3-polyprenylbenzoate (R04985, EC 4.1.1.98). Catalysed by 4-hydroxy-3-polyprenylbenzoate decarboxylase: ubiD (THI_0907); flavin prenyltransferase: ubiX (THI_3034).
(4) 2-Polyprenylphenol => 2-Polyprenyl-6-hydroxyphenol. 2-Polyprenylphenol + NADPH + H+ + Oxygen <=> 2-Polyprenyl-6-hydroxyphenol + NADP+ + H2O (R08768, EC 1.14.13.240). Catalysed by 2-polyprenylphenol 6-hydroxylase: THI_3241.
(5) 2-Polyprenyl-6-hydroxyphenol => 2-Polyprenyl-6-methoxyphenol. 2-Polyprenyl-6-hydroxyphenol + S-Adenosyl-L-methionine <=> 2-Polyprenyl-6-methoxyphenol + S-Adenosyl-L-homocysteine (R08769, EC 2.1.1.222). Catalysed by 2-polyprenyl-6-hydroxyphenyl methylase / 3-demethylubiquinone-9 3-methyltransferase: ubiG (THI_1914).
(6) 2-Polyprenyl-6-methoxyphenol => 2-Methoxy-6-all-trans-polyprenyl-1,4-benzoquinol. Reaction R12658. No gene is listed for this step.
(7) 2-Methoxy-6-all-trans-polyprenyl-1,4-benzoquinol => 5-Methoxy-2-methyl-3-(all-trans-polyprenyl)benzene-1,4-diol. S-Adenosyl-L-methionine + 2-Methoxy-6-all-trans-polyprenyl-1,4-benzoquinol <=> S-Adenosyl-L-homocysteine + 5-Methoxy-2-methyl-3-(all-trans-polyprenyl)benzene-1,4-diol (R09737, EC 2.1.1.201). Catalysed by demethylmenaquinone methyltransferase / 2-methoxy-6-polyprenyl-1,4-benzoquinol methylase: ubiE (THI_2554).
(8) 5-Methoxy-2-methyl-3-(all-trans-polyprenyl)benzene-1,4-diol => 3-Demethylubiquinol. Reaction R12067. No gene is listed for this step.
(9) 3-Demethylubiquinol => Ubiquinol. S-Adenosyl-L-methionine + 3-Demethylubiquinol <=> S-Adenosyl-L-homocysteine + Ubiquinol (R12657, EC 2.1.1.64). Catalysed by 2-polyprenyl-6-hydroxyphenyl methylase / 3-demethylubiquinone-9 3-methyltransferase: ubiG.

[Further reactions]
* Demethylmenaquinol => Menaquinol. Demethylmenaquinol + S-Adenosyl-L-methionine <=> Menaquinol + S-Adenosyl-L-homocysteine (R09736, EC 2.1.1.163). Catalysed by demethylmenaquinone methyltransferase / 2-methoxy-6-polyprenyl-1,4-benzoquinol methylase: ubiE.
* Phylloquinone => Phylloquinol. Phylloquinone + NADH + H+ <=> Phylloquinol + NAD+ (R03816, EC 1.6.5.2). Catalysed by NAD(P)H dehydrogenase (quinone): wrbA (THI_1579), THI_1684.
* Menaquinone => Menaquinol. Menaquinone + H+ + NADH <=> Menaquinol + NAD+ (R02964, EC 1.6.5.2). Catalysed by NAD(P)H dehydrogenase (quinone): wrbA, THI_1684.
* 3-(4-Hydroxyphenyl)pyruvate => Homogentisate. 3-(4-Hydroxyphenyl)pyruvate + Oxygen <=> Homogentisate + CO2 (R02521, EC 1.13.11.27). Catalysed by 4-hydroxyphenylpyruvate dioxygenase: lly (THI_1260).
* 2-Polyprenyl-6-methoxy-1,4-benzoquinone + S-Adenosyl-L-methionine <=> 2-Polyprenyl-3-methyl-6-methoxy-1,4-benzoquinone + S-Adenosyl-L-homocysteine (R08774). Catalysed by demethylmenaquinone methyltransferase / 2-methoxy-6-polyprenyl-1,4-benzoquinol methylase: ubiE.
